Transport in Legionella moravica DSM 19234
Subsystem of EMBL GEMs Legionella moravica DSM 19234, a genome-scale metabolic model of Legionella moravica DSM 19234. It holds 37 reactions and 34 genes.
The model file names no subsystems; reactions are grouped by the subsystem or pathway that their identifiers have in BiGG, VMH, KEGG or MetaCyc, so a group may be only a fragment of its pathway.

reaction | equation | compartment | EC | gene rule | PMID
2PGLYCt6: 2 Phosphoglycolate transport inout via proton symport | H+ [extracellular space] + 2-Phosphoglycolate [extracellular space] <-> 2-Phosphoglycolate [cytosol] + H+ [cytosol] | several | - | - | -
AGMPTRCtpp: Agmatine/putrescine antiporter (periplasm) | Putrescine [cytosol] + Agmatine [periplasm] <-> Agmatine [cytosol] + Putrescine [periplasm] | several | - | - | -
ARBt2r: L-arabinose transport via proton symport | L-Arabinose [extracellular space] + H+ [extracellular space] <-> L-Arabinose [cytosol] + H+ [cytosol] | several | - | WP_028383476.1 or WP_028383633.1 | -
CA2abc1: Calcium efflux  via ABC system | ATP [cytosol] + Calcium [cytosol] + H2O [cytosol] -> ADP [cytosol] + H+ [cytosol] + Phosphate [cytosol] + Calcium [extracellular space] | several | 3.6.3, 3.6.3.8 | WP_028385231.1 | -
CD2t4: Cadminum transport out via antiport | Cadmium [cytosol] + H+ [extracellular space] + Potassium [extracellular space] -> H+ [cytosol] + Potassium [cytosol] + Cadmium [extracellular space] | several | - | WP_006871704.1 | -
COBALTt5: Cobalt (Co+2) transport via diffusion (extracellular to cytoplasm) | Co2+ [cytosol] <-> Co2+ [extracellular space] | several | - | WP_028382801.1 | -
Cut1: Copper export via ATPase | ATP [cytosol] + Cu2+ [cytosol] + H2O [cytosol] -> ADP [cytosol] + H+ [cytosol] + Phosphate [cytosol] + Cu2+ [extracellular space] | several | 3.6.3.4 | WP_028383987.1 or WP_028384795.1 | -
FE2abc: Iron (II) transport via ABC system | ATP [cytosol] + H2O [cytosol] + Fe2+ [extracellular space] -> ADP [cytosol] + Fe2+ [cytosol] + H+ [cytosol] + Phosphate [cytosol] | several | - | WP_028383300.1 | -
FORt3: Formate transport out via proton antiport | Formate [cytosol] + H+ [extracellular space] -> H+ [cytosol] + Formate [extracellular space] | several | - | - | -
FUMt2r: Fumarate reversible transport via symport | Fumarate [extracellular space] + H+ [extracellular space] <-> Fumarate [cytosol] + H+ [cytosol] | several | - | WP_028384913.1 | -
GALt2: D galactose transport in via proton symport | D-Galactose [extracellular space] + H+ [extracellular space] -> D-Galactose [cytosol] + H+ [cytosol] | several | - | WP_028383476.1 | -
GLUt2r: L glutamate transport via proton symport  reversible | L-Glutamate [extracellular space] + H+ [extracellular space] <-> L-Glutamate [cytosol] + H+ [cytosol] | several | - | WP_035922209.1 | -
GLUt4: Na+/glutamate symport | L-Glutamate [extracellular space] + Sodium [extracellular space] -> L-Glutamate [cytosol] + Sodium [cytosol] | several | - | WP_035922209.1 | -
GLYC3Pabc: Sn-Glycerol 3-phosphate transport via ABC system | ATP [cytosol] + H2O [cytosol] + Glycerol 3-phosphate [extracellular space] -> ADP [cytosol] + Glycerol 3-phosphate [cytosol] + H+ [cytosol] + Phosphate [cytosol] | several | 3.6.3.20 | WP_028383402.1 and WP_028383403.1 and WP_028383404.1 and WP_028384798.1 | -
HDCAt2pp: Hexadecanoate transport via proton symport | H+ [periplasm] + Hexadecanoate (n-C16:0) [periplasm] -> H+ [cytosol] + Hexadecanoate (n-C16:0) [cytosol] | several | - | WP_035921222.1 | -
HISt2r: L histidine reversible transport via proton symport | H+ [extracellular space] + L-Histidine [extracellular space] <-> H+ [cytosol] + L-Histidine [cytosol] | several | - | WP_028384945.1 or WP_035922319.1 | -
INSTt2: Inositol transport in via proton symport | H+ [extracellular space] + Myo-Inositol [extracellular space] <-> H+ [cytosol] + Myo-Inositol [cytosol] | several | - | WP_028383476.1 | -
Kabc: Potassium ABC transporter | ATP [cytosol] + H2O [cytosol] + Potassium [extracellular space] -> ADP [cytosol] + H+ [cytosol] + Potassium [cytosol] + Phosphate [cytosol] | several | 3.6.3.12 | WP_028384180.1 and WP_028384181.1 and WP_028384182.1 | -
MALt2r: L malate reversible transport via proton symport | H+ [extracellular space] + L-Malate [extracellular space] <-> H+ [cytosol] + L-Malate [cytosol] | several | - | WP_028384913.1 | -
METabc: L-methionine transport via ABC system | ATP [cytosol] + H2O [cytosol] + L-Methionine [extracellular space] -> ADP [cytosol] + H+ [cytosol] + L-Methionine [cytosol] + Phosphate [cytosol] | several | - | WP_028383079.1 and WP_028383080.1 and WP_035921230.1 | -
MG2abc: Magnesium transport via ABC system | ATP [cytosol] + H2O [cytosol] + Magnesium [extracellular space] -> ADP [cytosol] + H+ [cytosol] + Magnesium [cytosol] + Phosphate [cytosol] | several | 3.6.3.2 | WP_028383564.1 | -
MGt5: Magnesium transport in/out via permease (no H+) | Magnesium [extracellular space] -> Magnesium [cytosol] | several | - | WP_028382801.1 | -
MNt2: Manganese transport in via proton symport | H+ [extracellular space] + Mn2+ [extracellular space] -> H+ [cytosol] + Mn2+ [cytosol] | several | - | - | -
NIabc: Nickel transport via ABC system | ATP [cytosol] + H2O [cytosol] + Nickel [extracellular space] -> ADP [cytosol] + H+ [cytosol] + Nickel [cytosol] + Phosphate [cytosol] | several | 3.6.3.24 | WP_035922575.1 | -
NO2t2r: Nitrite transport in via proton symport, reversible | H+ [extracellular space] + Nitrite [extracellular space] <-> H+ [cytosol] + Nitrite [cytosol] | several | - | WP_028384595.1 | -
NO3t2: Nitrate transport in via proton symport | H+ [extracellular space] + Nitrate [extracellular space] -> H+ [cytosol] + Nitrate [cytosol] | several | - | WP_028384595.1 | -
OAO5t3pp: O-antigen unit (O5) translocase | H+ [periplasm] + Undecaprenyl diphosphate galactose-rhamnose-mannose-abequose-acetyl [cytosol] -> H+ [cytosol] + Undecaprenyl diphosphate galactose-rhamnose-mannose-abequose-acetyl [periplasm] | several | - | - | -
OAO5t3ex: O-antigen unit (O5) translocase | Undecaprenyl diphosphate galactose-rhamnose-mannose-abequose-acetyl [periplasm] -> Undecaprenyl diphosphate galactose-rhamnose-mannose-abequose-acetyl [extracellular space] | several | - | - | -
OCDCAt2pp: Octadecanoate transport via proton symport | H+ [periplasm] + Octadecanoate (n-C18:0) [periplasm] -> H+ [cytosol] + Octadecanoate (n-C18:0) [cytosol] | several | - | WP_028383092.1 | -
OCDCEAt2pp: Octadecenoate transport via proton symport | H+ [periplasm] + Octadecenoate (n-C18:1) [periplasm] -> H+ [cytosol] + Octadecenoate (n-C18:1) [cytosol] | several | - | WP_028383092.1 | -
PIabc: Phosphate transport via ABC system | ATP [cytosol] + H2O [cytosol] + Phosphate [extracellular space] -> ADP [cytosol] + H+ [cytosol] + 2 Phosphate [cytosol] | several | 3.6.3.27 | WP_028384201.1 and WP_028384202.1 and WP_028384203.1 and WP_028384204.1 | -
SERt2r: L serine reversible transport via proton symport | H+ [extracellular space] + L-Serine [extracellular space] <-> H+ [cytosol] + L-Serine [cytosol] | several | - | WP_028384287.1 | -
SO4t2: Sulfate transport in via proton symport | H+ [extracellular space] + Sulfate [extracellular space] -> H+ [cytosol] + Sulfate [cytosol] | several | - | WP_081675689.1 | -
SPMDabc: Spermidine transport via ABC system | ATP [cytosol] + H2O [cytosol] + Spermidine [extracellular space] -> ADP [cytosol] + H+ [cytosol] + Phosphate [cytosol] + Spermidine [cytosol] | several | 3.6.3.31 | - | -
St: Sulfur diffusion | Sulfur [extracellular space] <-> Sulfur [cytosol] | several | - | none (spontaneous) | -
TYRt2r: L tyrosine reversible transport via proton symport | H+ [extracellular space] + L-Tyrosine [extracellular space] <-> H+ [cytosol] + L-Tyrosine [cytosol] | several | - | WP_028383918.1 | -
ZN2t4: Zinc transport out via antiport | Zinc [cytosol] + H+ [extracellular space] + Potassium [extracellular space] -> H+ [cytosol] + Potassium [cytosol] + Zinc [extracellular space] | several | - | WP_006871704.1 | -